One subsystem of Path2Models BMID000000141841, a genome-scale metabolic model of Burkholderia thailandensis (strain E264 / ATCC 700388 / DSM 13276 / CIP 106301): 10 reactions and 24 genes.
The model assigns no subsystems; reactions are grouped by the KEGG pathway of their KEGG reaction, so a group may be only a fragment of its pathway. Arrows are two-way because the pipeline did not curate directions.

reaction | equation | compartment | EC | gene rule | PMID
Chloroacetic acid halidohydrolase | H(+) + glycolate + Cl(-) <-> chloroacetate + H2O | intracellular | 3.8.1.10, 3.8.1.2, 3.8.1.3, 3.8.1.9 | BTH_RS13755 or BTH_RS22410 or BTH_RS27115 or BTH_RS02635 or MetaCyc_GJMY_1996_MONOMER or MetaCyc_GJMY_3851_MONOMER | -
Chloroacetaldehyde:NAD+ oxidoreductase | 2 H(+) + NADH(2-) + chloroacetate <-> chloroacetaldehyde + H2O + NAD(+) | intracellular | 1.2.1.-, 1.2.1.3 | BTH_RS16670 or BTH_RS23775 or adh or amaB or BTH_RS10700 | -
R05351 | H(+) + NADH(2-) + acetyl-CoA(4-) <-> CoA + oxirane + NAD(+) | intracellular | 1.1.1.- | BTH_RS25725 or BTH_RS28090 or BTH_RS11415 | -
trans-3-Chloro-2-propene-1-ol:NAD+ oxidoreductase | H(+) + NADH(2-) + trans-3-Chloroallyl aldehyde <-> 3-chloroprop-2-en-1-ol + NAD(+) | intracellular | 1.1.1.1 | BTH_RS15690 or BTH_I2335 or adhP or BTH_RS02390 | -
cis-3-chloro-2-propene-1-ol:NAD+ oxidoreductase | H(+) + NADH(2-) + cis-3-Chloroallyl aldehyde <-> cis-3-chloroprop-2-en-1-ol + NAD(+) | intracellular | 1.1.1.1 | BTH_RS15690 or BTH_I2335 or adhP or BTH_RS02390 | -
Formaldehyde:NAD+ oxidoreductase | H2O + formaldehyde + NAD(+) <-> 2 H(+) + NADH(2-) + formate | intracellular | 1.2.1.22, 1.2.1.24, 1.2.1.3, 1.2.1.32, 1.2.1.46, 1.5.1.12 | fdhA or MetaCyc_GJMY_5213_MONOMER | -
toluene dioxygenase | 5 H(+) + 2 formate + 3 Cl(-) + NAD(+) <-> H(+) + NADH(2-) + trichloroethene + 2 H2O + dioxygen | intracellular | 1.14.12.11 | andAb or andAa or BTH_RS07630 or BTH_RS07690 | -
toluene dioxygenase | 4 H(+) + 3 Cl(-) + glyoxylate + NAD(+) <-> H(+) + NADH(2-) + trichloroethene + H2O + dioxygen | intracellular | 1.14.12.11 | andAb or andAa or BTH_RS07630 or BTH_RS07690 | -
R05237 | H2O + trans-3-Chloroallyl aldehyde <-> 2 H(+) + 3-chloroacrylate | intracellular | 1.2.1.3 | BTH_RS16670 or BTH_RS23775 or adh or amaB or BTH_RS10700 | -
R05238 | H2O + cis-3-Chloroallyl aldehyde <-> 2 H(+) + cis-3-Chloroacrylic acid | intracellular | 1.2.1.3 | BTH_RS16670 or BTH_RS23775 or adh or amaB or BTH_RS10700 | -

Genes: BTH_RS13755, BTH_RS22410, BTH_RS27115, BTH_RS02635, MetaCyc_GJMY_1996_MONOMER, MetaCyc_GJMY_3851_MONOMER, BTH_RS25725, BTH_RS28090, BTH_RS11415, BTH_RS15690, BTH_I2335, adhP, BTH_RS02390, BTH_RS16670, BTH_RS23775, adh, amaB, BTH_RS10700, fdhA, MetaCyc_GJMY_5213_MONOMER, andAb, andAa, BTH_RS07630, BTH_RS07690

Subsystem: Chloroalkane and chloroalkene degradation